Phytohormone action > abscisic acid > biosynthesis > xanthoxin oxidase molybdopterin sulfurase (ABA3)
Helianthus annuus, MapMan bin assignment (PLAZA 5.0)

Identifier: 11.1.1.6
Parent bin: Phytohormone action > abscisic acid > biosynthesis

Genes assigned to this bin (1):
- HanXRQChr11g0335011
